Organism: Danio rerio

Inferred computationally, by protein orthology, from the curated human pathway; names of forms and residue numbers follow that pathway's proteins.

Steps in order:

1. RHOBTB1 binds GTP
Reaction: GTP [cytosol] + RHOBTB1 [endosome membrane] -> RHOBTB1:GTP [endosome membrane]
Where:
  RHOBTB1:GTP = complex of GTP, RHOBTB1
Evidence (PubMed): 27314390, 31871319, 24608665
Leads to: step 2

2. RHOBTB1 binds interacting proteins at the endosome membrane
Reaction: RHOBTB1 interacting proteins [cytosol] + RHOBTB1:GTP [endosome membrane] -> RHOBTB1:GTP:RHOBTB1 interacting proteins [endosome membrane]
Where:
  RHOBTB1 interacting proteins = any of cul3b, ROCK2 (rock2a), CCT2, CCT7, COPS2, COPS4, cpsf6, MYO6 (myo6a), RBBP6, RNF20, SPEN, SRRM1, STK38 (stk38a), TRA2B, viml(2-466), TXNL1
  RHOBTB1:GTP:RHOBTB1 interacting proteins = complex of RHOBTB1 interacting proteins, RHOBTB1:GTP
Evidence (PubMed): 31431478, 18835386, 31871319, 30896450

Members (17): cct2, cct7, cops2, cops4, cpsf6, cul3b, myo6a, rbbp6, rhobtb1, rnf20, rock2a, spen, srrm1, stk38a, tra2b, txnl1, viml

Pathway: RHOBTB1 GTPase cycle
Reactome R-DRE-9013422

Parent pathway: RHOBTB GTPase Cycle

Evidence (PubMed): 32354068, 27314390, 18298893